Photosynthesis > photophosphorylation > photosystem II > assembly > assembly factor (HCF136)
Lupinus albus, MapMan bin assignment (PLAZA 5.0)

Identifier: 1.1.1.3.5
Parent bin: Photosynthesis > photophosphorylation > photosystem II > assembly

Genes assigned to this bin (1):
- Lalb_Chr03g0024761
